ecHepG2 (ecModels, ecHepG2): Alanine, aspartate and glutamate metabolism
Organism: Homo sapiens
58 reactions and 29 genes.

1. (No1)
   1-pyrroline-5-carboxylate [mitochondria] + 2 H2O [mitochondria] + NAD+ [mitochondria] + 2.3148e-05 prot_P30038 [extracellular] -> glutamate [mitochondria] + H+ [mitochondria] + NADH [mitochondria]
   Genes: ALDH4A1

2. (reversible) (arm)
   glutamate + H2O + NAD+ -> pmet_HMR_3802_REV  (mitochondria)
   Genes: GLUD1 or GLUD2

3. (reversible) (No1)
   3.3467e-06 prot_P00367 [extracellular] + pmet_HMR_3802_REV [mitochondria] -> AKG [mitochondria] + H+ [mitochondria] + NADH [mitochondria] + NH3 [mitochondria]
   Genes: GLUD1

4. (arm)
   AKG + H+ + NADH + NH3 -> pmet_HMR_3802  (mitochondria)
   Genes: GLUD1 or GLUD2

5. (No1)
   pmet_HMR_3802 [mitochondria] + 2.1368e-06 prot_P00367 [extracellular] -> glutamate [mitochondria] + H2O [mitochondria] + NAD+ [mitochondria]
   Genes: GLUD1

6. (reversible) (arm)
   glutamate + H2O + NADP+ -> pmet_HMR_3804_REV  (mitochondria)
   Genes: GLUD1 or GLUD2

7. (reversible) (No1)
   6.9514e-07 prot_P00367 [extracellular] + pmet_HMR_3804_REV [mitochondria] -> AKG [mitochondria] + H+ [mitochondria] + NADPH [mitochondria] + NH3 [mitochondria]
   Genes: GLUD1

8. (arm)
   AKG + H+ + NADPH + NH3 -> pmet_HMR_3804  (mitochondria)
   Genes: GLUD1 or GLUD2

9. (No1)
   7.1685e-07 prot_P00367 [extracellular] + pmet_HMR_3804 [mitochondria] -> glutamate [mitochondria] + H2O [mitochondria] + NADP+ [mitochondria]
   Genes: GLUD1

10. (reversible) (No1)
   glutamate [mitochondria] + OAA [mitochondria] + 6.3131e-07 prot_P00505 [extracellular] -> AKG [mitochondria] + aspartate [mitochondria]
   Genes: GOT2

11. (No1)
   AKG [mitochondria] + aspartate [mitochondria] + 6.3131e-07 prot_P00505 [extracellular] -> glutamate [mitochondria] + OAA [mitochondria]
   Genes: GOT2

12. (reversible) (No1)
   glutamate [mitochondria] + pyruvate [mitochondria] + 3.215e-05 prot_Q8TD30 [extracellular] -> AKG [mitochondria] + alanine [mitochondria]
   Genes: GPT2

13. (No1)
   3-sulfinoalanine [mitochondria] + AKG [mitochondria] + 6.3131e-07 prot_P00505 [extracellular] -> 3-sulfinylpyruvic acid [mitochondria] + glutamate [mitochondria]
   Genes: GOT2

14. (reversible) (No1)
   glutamate [mitochondria] + succinate semialdehyde [mitochondria] + 9.5238e-06 prot_P80404 [extracellular] -> 4-aminobutyrate [mitochondria] + AKG [mitochondria]
   Genes: ABAT

15. (No1)
   4-aminobutyrate [mitochondria] + AKG [mitochondria] + 9.5238e-06 prot_P80404 [extracellular] -> glutamate [mitochondria] + succinate semialdehyde [mitochondria]
   Genes: ABAT

16. (No1)
   H2O [mitochondria] + NADP+ [mitochondria] + succinate semialdehyde [mitochondria] + 1.1804e-07 prot_P00338 [extracellular] -> H+ [mitochondria] + NADPH [mitochondria] + succinate [mitochondria]
   Genes: LDHA

17. (No1)
   H2O [mitochondria] + NAD+ [mitochondria] + succinate semialdehyde [mitochondria] + 4.0258e-06 prot_P51649 [extracellular] -> H+ [mitochondria] + NADH [mitochondria] + succinate [mitochondria]
   Genes: ALDH5A1

18. (No1)
   AKG [mitochondria] + alanine [mitochondria] + 2.4719e-06 prot_Q8TD30 [extracellular] -> glutamate [mitochondria] + pyruvate [mitochondria]
   Genes: GPT2

19. (arm)
   glutamine + pyruvate -> pmet_HMR_4197  (mitochondria)
   Genes: AADAT or KYAT3

20. (No1)
   pmet_HMR_4197 [mitochondria] + 9.5785e-06 prot_Q8N5Z0 [extracellular] -> 2-oxoglutaramate [mitochondria] + alanine [mitochondria]
   Genes: AADAT

21. (No1)
   2-oxoglutaramate [mitochondria] + H2O [mitochondria] + 1.5873e-05 prot_Q9NQR4 [extracellular] -> AKG [mitochondria] + NH3 [mitochondria]
   Genes: NIT2

22. (arm)
   AKG + tyrosine -> pmet_HMR_6780  (mitochondria)
   Genes: GOT2 or TAT

23. (No1)
   6.3131e-07 prot_P00505 [extracellular] + pmet_HMR_6780 [mitochondria] -> 4-hydroxyphenylpyruvate [mitochondria] + glutamate [mitochondria]
   Genes: GOT2

24. (No2)
   pmet_HMR_6780 [mitochondria] + 3.3467e-06 prot_P17735 [extracellular] -> 4-hydroxyphenylpyruvate [mitochondria] + glutamate [mitochondria]
   Genes: TAT

25. (No2)
   pmet_HMR_4197 [mitochondria] + 9.5785e-06 prot_Q6YP21 [extracellular] -> 2-oxoglutaramate [mitochondria] + alanine [mitochondria]
   Genes: KYAT3

26. HMR_8626
   acetyl-CoA + aspartate -> CoA + N-acetyl-L-aspartate  (mitochondria)

27. (No2)
   7.1685e-07 prot_P49448 [extracellular] + pmet_HMR_3804 [mitochondria] -> glutamate [mitochondria] + H2O [mitochondria] + NADP+ [mitochondria]
   Genes: GLUD2

28. (reversible) (No2)
   6.9514e-07 prot_P49448 [extracellular] + pmet_HMR_3804_REV [mitochondria] -> AKG [mitochondria] + H+ [mitochondria] + NADPH [mitochondria] + NH3 [mitochondria]
   Genes: GLUD2

29. (No2)
   pmet_HMR_3802 [mitochondria] + 2.1368e-06 prot_P49448 [extracellular] -> glutamate [mitochondria] + H2O [mitochondria] + NAD+ [mitochondria]
   Genes: GLUD2

30. (reversible) (No2)
   3.3467e-06 prot_P49448 [extracellular] + pmet_HMR_3802_REV [mitochondria] -> AKG [mitochondria] + H+ [mitochondria] + NADH [mitochondria] + NH3 [mitochondria]
   Genes: GLUD2

31. (No1)
   asparagine [mitochondria] + H2O [mitochondria] + 8.7078e-05 prot_Q7L266 [extracellular] -> aspartate [mitochondria] + NH3 [mitochondria]
   Genes: ASRGL1

32. (No1)
   GSSG [mitochondria] + H+ [mitochondria] + NADPH [mitochondria] + 1.3228e-06 prot_P00390 [extracellular] -> 2 GSH [mitochondria] + NADP+ [mitochondria]
   Genes: GSR

33. (No1)
   2 ATP [mitochondria] + CO2 [mitochondria] + H2O [mitochondria] + NH3 [mitochondria] + 4.8478e-05 prot_P31327 [extracellular] -> 2 ADP [mitochondria] + carbamoyl-phosphate [mitochondria] + Pi [mitochondria]
   Genes: CPS1

34. (No1)
   2 ATP [mitochondria] + H+ [mitochondria] + HCO3- [mitochondria] + NH3 [mitochondria] + 4.8478e-05 prot_P31327 [extracellular] -> 2 ADP [mitochondria] + carbamoyl-phosphate [mitochondria] + Pi [mitochondria]
   Genes: CPS1

35. (No1)
   glutamine [mitochondria] + H2O [mitochondria] + 1.2626e-05 prot_O94925 [extracellular] -> glutamate [mitochondria] + NH3 [mitochondria]
   Genes: GLS

36. (No1)
   GSSG [cytosol] + H+ [cytosol] + NADPH [cytosol] + 1.3228e-06 prot_P00390 [extracellular] -> 2 GSH [cytosol] + NADP+ [cytosol]
   Genes: GSR

37. (No1)
   D-aspartate [peroxisome] + H2O [peroxisome] + O2 [peroxisome] + 4.3745e-07 prot_Q99489 [extracellular] -> H2O2 [peroxisome] + NH3 [peroxisome] + OAA [peroxisome]
   Genes: DDO

38. (No1)
   H2O [cytosol] + N-acetyl-L-aspartate [cytosol] + 9.1676e-05 prot_Q96HD9 [extracellular] -> acetate [cytosol] + aspartate [cytosol]
   Genes: ACY3

39. (No1)
   aspartate [cytosol] + ATP [cytosol] + citrulline [cytosol] + 2.145e-05 prot_P00966 [extracellular] -> AMP [cytosol] + argininosuccinate [cytosol] + PPi [cytosol]
   Genes: ASS1

40. (reversible) (arm)
   argininosuccinate -> pmet_HMR_3813_REV  (cytosol)
   Genes: ASL or CRCP

41. (reversible) (No1)
   8.4688e-05 prot_P04424 [extracellular] + pmet_HMR_3813_REV [cytosol] -> arginine [cytosol] + fumarate [cytosol]
   Genes: ASL

42. (arm)
   arginine + fumarate -> pmet_HMR_3813  (cytosol)
   Genes: ASL or CRCP

43. (No1)
   pmet_HMR_3813 [cytosol] + 8.0515e-06 prot_P04424 [extracellular] -> argininosuccinate [cytosol]
   Genes: ASL

44. (No2)
   pmet_HMR_3813 [cytosol] + 8.0515e-06 prot_O75575 [extracellular] -> argininosuccinate [cytosol]
   Genes: CRCP

45. (reversible) (No2)
   8.4688e-05 prot_O75575 [extracellular] + pmet_HMR_3813_REV [cytosol] -> arginine [cytosol] + fumarate [cytosol]
   Genes: CRCP

46. (No1)
   AKG [cytosol] + aspartate [cytosol] + 8.6266e-07 prot_P17174 [extracellular] -> glutamate [cytosol] + OAA [cytosol]
   Genes: GOT1

47. (No1)
   ATP [cytosol] + glutamate [cytosol] + NH3 [cytosol] + 5.2709e-06 prot_P15104 [extracellular] -> ADP [cytosol] + glutamine [cytosol] + Pi [cytosol]
   Genes: GLUL

48. (No1)
   glutamine [cytosol] + H2O [cytosol] + 1.2626e-05 prot_Q9UI32 [extracellular] -> glutamate [cytosol] + NH3 [cytosol]
   Genes: GLS2

49. (reversible) (No1)
   glutamate [cytosol] + OAA [cytosol] + 8.6266e-07 prot_P17174 [extracellular] -> AKG [cytosol] + aspartate [cytosol]
   Genes: GOT1

50. (No1)
   AKG [cytosol] + alanine [cytosol] + 2.4719e-06 prot_P24298 [extracellular] -> glutamate [cytosol] + pyruvate [cytosol]
   Genes: GPT

51. (reversible) (No1)
   glutamate [cytosol] + pyruvate [cytosol] + 3.215e-05 prot_P24298 [extracellular] -> AKG [cytosol] + alanine [cytosol]
   Genes: GPT

52. (reversible)
   alanine -> D-alanine  (cytosol)
   Genes: PLPBP

53. HMR_7642
   D-alanine -> alanine  (cytosol)
   Genes: PLPBP

54. (No1)
   glutamine [cytosol] + pyruvate [cytosol] + 9.5785e-06 prot_Q16773 [extracellular] -> 2-oxoglutaramate [cytosol] + alanine [cytosol]
   Genes: KYAT1

55. (No1)
   2-oxoglutaramate [cytosol] + H2O [cytosol] + 1.5873e-05 prot_Q9NQR4 [extracellular] -> AKG [cytosol] + NH3 [cytosol]
   Genes: NIT2

56. (No1)
   aspartate [cytosol] + 1.3603e-06 prot_P07954 [extracellular] -> fumarate [cytosol] + NH3 [cytosol]
   Genes: FH

57. (No1)
   aspartate [cytosol] + ATP [cytosol] + glutamine [cytosol] + H2O [cytosol] + 0.0001634 prot_P08243 [extracellular] -> AMP [cytosol] + asparagine [cytosol] + glutamate [cytosol] + PPi [cytosol]
   Genes: ASNS

58. (No1)
   asparagine [cytosol] + H2O [cytosol] + 8.7078e-05 prot_Q7L266 [extracellular] -> aspartate [cytosol] + NH3 [cytosol]
   Genes: ASRGL1

Genes: PLPBP, GLUD1, GLUD2, ASS1, ASL, CRCP, ALDH4A1, GOT2, GOT1, FH, ASRGL1, GSR, CPS1, GLUL, GLS, GLS2, GPT, ASNS, GPT2, NIT2, KYAT1, AADAT, KYAT3, LDHA, ABAT, TAT, DDO, ACY3, ALDH5A1